Pdigitatum (Penicillium-GEMs), a genome-scale metabolic model of Penicillium digitatum: subsystems with one or two reactions (part 1 of 4)
The model file names no subsystems; reactions are grouped by the subsystem or pathway that their identifiers have in BiGG, VMH, KEGG or MetaCyc, so a group may be only a fragment of its pathway.

- geranylgeranyl diphosphate -> phomopsene + diphosphate in the CCO-CYTOSOL. no name ENZRXN-24210, encoded by unknown gene.
- phomopsene -> methyl phomopsenoate in the CCO-CYTOSOL. no name RXN-17086, encoded by unknown gene.
Subsystem: methyl phomopsenoate biosynthesis

- H2O + pseudouridine 5'-phosphate -> uracil + D-ribofuranose 5-phosphate in the CCO-CYTOSOL. no name ENZRXN-15338, encoded by 1757 or 8063.
Subsystem: pseudouridine degradation

- H2O + a 1-phosphatidyl-1D-myo-inositol 4,5-bisphosphate -> a 1,2-diacyl-sn-glycerol + D-myo-inositol (1,4,5)-trisphosphate + H+ in the CCO-CYTOSOL. no name ENZRXN66-1986, encoded by 7517.
- a phosphatidylcholine + H2O -> H+ + a 1,2-diacyl-sn-glycerol 3-phosphate + choline in the CCO-CYTOSOL. no name ENZRXN-1790, encoded by 1196.
Subsystem: phospholipases

- L-serine + pyruvate <-> hydroxypyruvate + L-alanine in the CCO-CYTOSOL. no name ENZRXN66-718, encoded by 3505.
Subsystem: L-serine biosynthesis II

- oxygen + hydroxyquinol -> 2 H+ + 2-maleylacetate in the CCO-CYTOSOL. 4-hydroxycatechol 1,2-dioxygenase, encoded by 5319.
Subsystem: resorcinol degradation

- a menaquinone [CCO-PM-BAC-NEG] + sn-glycerol 3-phosphate [CCO-CYTOSOL] -> a menaquinol [CCO-PM-BAC-NEG] + glycerone phosphate [CCO-CYTOSOL]. no name ENZRXN0-7868, encoded by 3985.
Subsystem: nitrate reduction IX (dissimilatory)

- cytidine + H2O -> cytosine + D-ribofuranose in the CCO-CYTOSOL. no name ENZRXN0-7412, encoded by 6054.
Subsystem: pyrimidine ribonucleosides salvage III

- NAD+ + D-arabitol -> NADH + H+ + D-xylulose in the CCO-CYTOSOL. no name ENZRXN-12853, encoded by 7281.
- ATP + D-xylulose -> ADP + D-xylulose 5-phosphate + H+ in the CCO-CYTOSOL. no name ENZRXN-12844, encoded by 2798.
Subsystem: D-arabitol degradation

- a very-long-chain trans-2,3-dehydroacyl-CoA + H+ + NADPH -> a very-long-chain 2,3,4-saturated fatty acyl CoA + NADP+ in the CCO-CYTOSOL. no name ENZRXN-20298, encoded by 8436.
Subsystem: very long chain fatty acid biosynthesis I

- ATP + alpha-D-ribofuranose -> ADP + alpha-D-ribose 5-phosphate + H+ in the CCO-CYTOSOL. no name RIBOKIN-ENZRXN, encoded by 8846.
Subsystem: ribose phosphorylation

- H2O + L-glutamine -> ammonium + L-glutamate in the CCO-CYTOSOL. no name ENZRXN0-2802, encoded by 6127.
- L-proline [CCO-CYTOSOL] + an electron-transfer quinone [CCO-PM-BAC-NEG] -> H+ [CCO-CYTOSOL] + an electron-transfer quinol [CCO-PM-BAC-NEG] + (S)-1-pyrroline-5-carboxylate [CCO-CYTOSOL]. no name ENZRXN-10941, encoded by 8599.
Subsystem: L-citrulline biosynthesis

- H2O + alpha-D-glucosamine 6-phosphate <-> ammonium + beta-D-fructofuranose 6-phosphate in the CCO-CYTOSOL. no name GLUCOSAMINE-6-P-DEAMIN-ENZRXN, encoded by 7953.
- H2O + N-acetyl-D-glucosamine 6-phosphate -> D-glucosamine 6-phosphate + acetate in the CCO-CYTOSOL. no name ENZRXN-13954, encoded by 7956.
Subsystem: superpathway of N-acetylglucosamine, N-acetylmannosamine and N-acetylneuraminate degradation

- CMP + ATP -> CDP + ADP in the CCO-CYTOSOL. no name ENZRXN3O-11532, encoded by 177.
- ATP + CDP -> ADP + CTP in the CCO-CYTOSOL. no name CDPKIN-ENZRXN, encoded by 4649.
Subsystem: superpathway of pyrimidine ribonucleosides salvage

- H2O + a myo-inositol monophosphate -> myo-inositol + phosphate in the CCO-CYTOSOL. no name ENZRXN-17083, encoded by 5442 or 582.
- scyllo-inositol + NADP+ <-> NADPH + H+ + scyllo-inosose in the CCO-CYTOSOL. no name ENZRXN-21537, encoded by 2614.
Subsystem: Inositol phosphate metabolism

- ATP + L-pipecolate + a holo-[acyl-carrier protein] -> diphosphate + AMP + a D-pipecolyl-[acp] in the CCO-CYTOSOL. no name ENZRXN-23871, encoded by 3463.
- H+ + NADPH + L-2-aminodecanoate + oxygen -> NADP+ + L-2-amino-8-hydroxydecanoate + H2O in the CCO-CYTOSOL. 2-aminodecanoate 8-hydroxylase, encoded by 2035.
Subsystem: apicidin biosynthesis

- L-glutamate + N-acetyl-L-ornithine -> N-acetyl-L-glutamate + L-ornithine in the CCO-CYTOSOL. no name ENZRXN-1202, encoded by 2530.
Subsystem: L-arginine biosynthesis II (acetyl cycle)

- aminocarboxymuconate semialdehyde + H+ -> CO2 + (2Z,4E)-2-amino-6-oxohexa-2,4-dienoate in the CCO-CYTOSOL. no name ENZRXN-16791, encoded by 1741.
- (2Z,4E)-2-amino-6-oxohexa-2,4-dienoate + H2O + NAD+ -> H+ + (2Z,4E)-2-aminomuconate + NADH in the CCO-CYTOSOL. no name ENZRXN-14227, encoded by 8920.
Subsystem: 2-nitrobenzoate degradation I

- NAD(P)+ + D-gluconate 6-phosphate -> NAD(P)H + CO2 + D-ribulose 5-phosphate in the CCO-CYTOSOL. phosphogluconate dehydrogenase [NAD(P)+-dependent, decarboxylating], encoded by 6681.
- D-xylulose 5-phosphate + phosphate -> acetyl phosphate + D-glyceraldehyde 3-phosphate + H2O in the CCO-CYTOSOL. no name ENZRXN-13924, encoded by 8138.
Subsystem: heterolactic fermentation

- NADPH + H+ + acetoacetyl-CoA -> NADP+ + (3R)-3-hydroxybutanoyl-CoA in the CCO-CYTOSOL. no name ENZRXN-14480, encoded by 1614.
Subsystem: acetyl-CoA fermentation to butanoate II

- L-carnitine + palmitoyl-CoA -> CoA + L-palmitoylcarnitine in the CCO-CYTOSOL. no name ENZRXN66-386, encoded by 7615 or 8085.
- an O-acyl-L-carnitine [CCO-MIT-IMEM] + L-carnitine [CCO-MIT-LUM] -> L-carnitine [CCO-MIT-IMEM] + an O-acyl-L-carnitine [CCO-MIT-LUM]. Transport of L-carnitine and O-acyl-L-carnitine, encoded by 7181.
Subsystem: mitochondrial L-carnitine shuttle

- oxygen + 2-oxoglutarate + L-proline -> CO2 + succinate + trans-4-hydroxy-L-proline in the CCO-CYTOSOL. proline,2-oxoglutarate-4-dioxygenase (cis-4-hydroxy-L-proline), encoded by 6193.
Subsystem: Arginine and proline metabolism

- ATP + thiamine -> thiamine diphosphate + H+ + AMP in the CCO-CYTOSOL. no name ENZRXNQT-7161, encoded by 2769.
Subsystem: thiamine salvage III

- 4-aminobutanoate + 2-oxoglutarate -> L-glutamate + succinate semialdehyde in the CCO-CYTOSOL. no name ENZRXN0-5343, encoded by 2357.
- H2O + NAD+ + succinate semialdehyde -> NADH + 2 H+ + succinate in the CCO-CYTOSOL. no name ENZRXN0-6176, encoded by 914.
Subsystem: superpathway of 4-aminobutanoate degradation

- oxygen + H2O + aminoacetone -> methylglyoxal + ammonium + hydrogen peroxide in the CCO-CYTOSOL. no name AMACETOXID-ENZRXN, encoded by 149 or 4299.
Subsystem: L-threonine degradation III (to methylglyoxal)

- ATP + L-alanine + a PhsC non-ribosomal peptide synthase + N-acetyldemethylphosphinothricinyl-L-alanyl-[PhsB non-ribosomal peptide synthase] -> AMP + diphosphate + H+ + N-acetyldemethylphosphinothricinyl-L-alanyl-L-alanyl-[PhsC non-ribosomal peptide synthase] + a PhsB non-ribosomal peptide synthase in the CCO-CYTOSOL. no name ENZRXN-24351, encoded by 2266.
Subsystem: phosphinothricin tripeptide biosynthesis

- (2E,6E)-farnesyl diphosphate + isopentenyl diphosphate -> geranylgeranyl diphosphate + diphosphate in the CCO-CYTOSOL. no name ENZRXN-16604, encoded by 7527.
Subsystem: geranylgeranyl diphosphate biosynthesis

- a [lipoyl-carrier protein]-L-lysine + an octanoyl-[acp] -> a [lipoyl-carrier protein] N6-octanoyl-L-lysine + a holo-[acyl-carrier protein] + H+ in the CCO-CYTOSOL. no name ENZRXN3O-10771, encoded by 4982.
Subsystem: lipoate biosynthesis and incorporation I

- ATP + cytidine -> CMP + H+ + ADP in the CCO-CYTOSOL. no name ENZRXN-21368, encoded by 8011.
- guanosine + phosphate -> alpha-D-ribose-1-phosphate + guanine in the CCO-CYTOSOL. no name ENZRXN-15806, encoded by 3957.
Subsystem: nucleoside and nucleotide degradation (archaea)

- a tetrahydrofolate + ATP + formate -> an N10-formyl-tetrahydrofolate + ADP + phosphate in the CCO-CYTOSOL. no name ENZRXN-8882, encoded by 4936.
Subsystem: reductive acetyl coenzyme A pathway I (homoacetogenic bacteria)

- a reduced thioredoxin + 3'-phosphoadenylyl-sulfate -> sulfite + 2 H+ + an oxidized thioredoxin + adenosine 3',5'-bisphosphate in the CCO-CYTOSOL. no name ENZRXN-13140, encoded by 4965.
- 3 NADPH + 5 H+ + sulfite -> hydrogen sulfide + 3 H2O + 3 NADP+ in the CCO-CYTOSOL. no name ENZRXN-685, encoded by 6796.
Subsystem: superpathway of L-methionine biosynthesis (by sulfhydrylation)

- 2-trans, 4-trans-undecadienoyl-CoA + NADPH + H+ -> 3-trans-undecenoyl-CoA + NADP+ in the CCO-CYTOSOL. no name ENZRXN-22019, encoded by 2598.
- H2O + 2-trans-6-trans-tridecadienoyl-CoA -> (3R)-hydroxy, 6-trans-tridecenoyl-CoA in the CCO-CYTOSOL. enoyl-CoA hydratase, encoded by 1537.
Subsystem: 10-trans-heptadecenoyl-CoA degradation (reductase-dependent, yeast)

- a [2-oxoglutarate dehydrogenase E2 protein] N6-lipoyl-L-lysine + 2-oxoglutarate + H+ -> a [2-oxoglutarate dehydrogenase E2 protein] N6-S-succinyldihydrolipoyl-L-lysine + CO2 in the CCO-CYTOSOL. Oxoglutarate decarboxylase, encoded by 6851.
- CoA + a [2-oxoglutarate dehydrogenase E2 protein] N6-S-succinyldihydrolipoyl-L-lysine -> succinyl-CoA + a [2-oxoglutarate dehydrogenase E2 protein] N6-dihydrolipoyl-L-lysine in the CCO-CYTOSOL. no name ENZRXN0-1320, encoded by 1169.
Subsystem: 2-oxoglutarate decarboxylation to succinyl-CoA

- oxygen + NADPH + H+ + 1,8-cineole -> NADP+ + H2O + 2-exo-hydroxy-1,8-cineole in the CCO-CYTOSOL. no name ENZRXN-20086, encoded by 4614.
Subsystem: 1,8-cineole degradation

- oxygen + 1-deoxy-11-oxopentalenate + NADPH + H+ -> NADP+ + H2O + pentalenolactone D in the CCO-CYTOSOL. no name ENZRXN-19594, encoded by 3743.
Subsystem: pentalenolactone biosynthesis

- ATP + dihydroxyacetone -> H+ + glycerone phosphate + ADP in the CCO-CYTOSOL. no name ENZRXN-19799, encoded by 7361.
Subsystem: superpathway of glycerol degradation to 1,3-propanediol

- uridine + ATP -> UMP + H+ + ADP in the CCO-CYTOSOL. no name ENZRXN66-488, encoded by 8011.
Subsystem: pyrimidine ribonucleosides salvage I

- H2O + (2Z,4E)-2-hydroxy-6-oxohexa-2,4-dienoate + NAD+ -> 2 H+ + (2Z,4E)-2-hydroxyhexa-2,4-dienedioate + NADH in the CCO-CYTOSOL. no name ENZRXN-3582, encoded by 8920.
- benzyl alcohol + NAD+ <-> H+ + benzaldehyde + NADH in the CCO-CYTOSOL. no name ENZRXN-3107, encoded by 6945.
Subsystem: toluene degradation IV (aerobic) (via catechol)

- L-ornithine + 4 ATP + L-leucine + L-valine + D-phenylalanyl-[gramicidin-S synthetase] + L-proline -> D-phenylalanyl-L-prolyl-L-valyl-L-ornithyl-L-leucyl-[NRPS-pcp] + 4 diphosphate + 4 AMP + 4 H+ in the CCO-CYTOSOL. no name ENZRXN-15287, encoded by 4844.
- 2 D-phenylalanyl-L-prolyl-L-valyl-L-ornithyl-L-leucyl-[NRPS-pcp] -> gramicidin S + 2 H+ + 2 a gramicidin-S synthetase in the CCO-CYTOSOL. no name ENZRXN-15288, encoded by 4844.
Subsystem: gramicidin S biosynthesis

- oxygen + H2O + serotonin -> ammonium + hydrogen peroxide + 5-hydroxyindole acetaldehyde in the CCO-CYTOSOL. no name ENZRXN-16813, encoded by 389.
Subsystem: serotonin degradation

- oxygen + H+ + NADPH + 3-geranylgeranylindole -> NADP+ + H2O + 10,11-epoxy-3-geranylgeranylindole in the CCO-CYTOSOL. no name ENZRXN-22755, encoded by 3492.
- emindole-SB + oxygen + H+ + NADPH -> 14,15-epoxyemindole-SB + H2O + NADP+ in the CCO-CYTOSOL. no name ENZRXN-22756, encoded by 3492.
Subsystem: paspaline biosynthesis

- 3 H2O + 3 S0 -> 2 hydrogen sulfide + sulfite + 2 H+ in the CCO-CYTOSOL. no name R164-RXN, encoded by 1533.
Subsystem: sulfur disproportionation I (anaerobic)

- a xenobiotic [CCO-CYTOSOL] + ATP [CCO-CYTOSOL] + H2O [CCO-CYTOSOL] <-> ADP [CCO-CYTOSOL] + phosphate [CCO-CYTOSOL] + a xenobiotic [CCO-EXTRACELLULAR]. no name _3.6.3.44-RXN, encoded by 2545 or 4740.
- glucosyl-oleandomycin [CCO-CYTOSOL] + H2O [CCO-CYTOSOL] + ATP [CCO-CYTOSOL] -> H+ [CCO-CYTOSOL] + glucosyl-oleandomycin [CCO-EXTRACELLULAR] + phosphate [CCO-CYTOSOL] + ADP [CCO-CYTOSOL]. no name ENZRXN-19923, encoded by 2617 or 7271.
Subsystem: oleandomycin activation/inactivation

- H2O + a 1-O-(alk-1-enyl)-sn-glycero-3-phosphoethanolamine -> ethanolamine + H+ + a 1-O-(alk-1-enyl)-sn-3-phosphoglycerol in the CCO-CYTOSOL. no name ENZRXN-24844, encoded by 7392.
- a 1-(1-alkenyl)-sn-glycero-3-phosphocholine + H2O -> a 1-O-(alk-1-enyl)-sn-3-phosphoglycerol + H+ + choline in the CCO-CYTOSOL. no name ENZRXN-24845, encoded by 7392.
Subsystem: plasmalogen degradation

- ATP + L-glutamate -> ADP + gamma-L-glutamyl 5-phosphate in the CCO-CYTOSOL. no name ENZRXN-7941, encoded by 4832.
- NADPH + H+ + gamma-L-glutamyl 5-phosphate -> NADP+ + L-glutamate-5-semialdehyde + phosphate in the CCO-CYTOSOL. no name GLUTSEMIALDEHYDROG-ENZRXN, encoded by 4813.
Subsystem: L-ornithine biosynthesis II

- NADPH + H+ + sulfoacetaldehyde -> NADP+ + isethionate in the CCO-CYTOSOL. no name ENZRXN-18715, encoded by 1897.
Subsystem: sulfoacetaldehyde degradation III

- oxygen + quercetin -> carbon monoxide + 2-protocatechuoylphloroglucinolcarboxylate in the CCO-CYTOSOL. no name ENZRXN-7864, encoded by 493.
Subsystem: rutin degradation

- oxygen + pyridoxine -> hydrogen peroxide + pyridoxal in the CCO-CYTOSOL. no name ENZRXN-13992, encoded by 4105.
Subsystem: vitamin B6 degradation

- H2O + NAD+ + glycolaldehyde -> 2 H+ + glycolate + NADH in the CCO-CYTOSOL. no name GLYCOLALD-DEHYDROG-ENZRXN, encoded by 6442.
Subsystem: D-arabinose degradation I

- alpha-D-ribose-1-phosphate <-> D-ribose 5-phosphate in the CCO-CYTOSOL. no name ENZRXN66-19815, encoded by 6083.
Subsystem: purine ribonucleosides degradation

- H2O + thiamine diphosphate <-> phosphate + thiamine phosphate + H+ in the CCO-CYTOSOL. no name ENZRXN0-4981, encoded by 8184.
Subsystem: Thiamine metabolism

- NADH + 4-methylsalicylate + oxygen + 2 H+ -> 4-methylcatechol + H2O + CO2 + NAD+ in the CCO-CYTOSOL. 4-methylsalicylate hydroxylase, encoded by 5097.
- 5-methylsalicylate + NADH + oxygen + 2 H+ -> 4-methylcatechol + H2O + CO2 + NAD+ in the CCO-CYTOSOL. 5-methylsalicylate hydroxylase, encoded by 5097.
Subsystem: methylsalicylate degradation

- H+ + glycine + succinyl-CoA -> 5-aminolevulinate + CoA + CO2 in the CCO-CYTOSOL. no name ENZRXN66-2645, encoded by 2717.
Subsystem: tetrapyrrole biosynthesis II (from glycine)

- L-leucine + oxygen + 2-oxoglutarate -> 5-hydroxy-leucine + CO2 + succinate in the CCO-CYTOSOL. L-leucine 5-hydroxylase, encoded by 1739 or 8953.
- 5-hydroxy-leucine + oxygen + 2-oxoglutarate -> CO2 + succinate + 5,5-dihydroxy-leucine in the CCO-CYTOSOL. no name ENZRXN-23731, encoded by 1739 or 8953.
Subsystem: 4-methyl-proline biosynthesis

- NAD+ + a 2'-phospho-[ligated tRNA] -> a spliced tRNA + ADP ribose 1'',2''-cyclic phosphate + nicotinamide in the CCO-CYTOSOL. no name ENZRXN-18593, encoded by 5655.
- ADP ribose 1''-phosphate + H2O -> phosphate + ADP-D-ribose in the CCO-CYTOSOL. no name ENZRXN-18595, encoded by 2902.
Subsystem: tRNA splicing I

- (S)-NADPHX + ATP <-> ADP + phosphate + NADPH + H+ in the CCO-CYTOSOL. no name ENZRXN-20094, encoded by 2281.
Subsystem: NADPH repair (eukaryotes)

- a holo-[SfmC peptidyl-carrier-protein] + ATP + 4O,5-dimethyl,3-hydroxy L-tyrosine -> AMP + diphosphate + 3O,4-dimethyl,5-hydroxy L-tyrosyl-[SfmC peptidyl-carrier-protein] in the CCO-CYTOSOL. no name ENZRXN-23892, encoded by 6196.
- an acyl-L-alanyl-glycyl-[SfmB peptidyl-carrier-protein] + 3O,4-dimethyl,5-hydroxy L-tyrosyl-[SfmC peptidyl-carrier-protein] + 2 NADPH -> H2O + a holo-[SfmC peptidyl-carrier-protein] + presaframycin + 2 NADP+ + a holo-[SfmB peptidyl-carrier-protein] in the CCO-CYTOSOL. no name ENZRXN-23893, encoded by 6196.
Subsystem: saframycin A biosynthesis

- 11-cis-retinol + NADP+ <-> NADPH + H+ + 11-cis-retinal in the CCO-CYTOSOL. no name ENZRXN-20376, encoded by 1310 or 2050 or 8030.
Subsystem: Retinol metabolism

- hydrogencarbonate + ATP + cis-geranyl-CoA -> phosphate + ADP + 3-(4-methylpent-3-en-1-yl)-pent-2-enedioyl-CoA + H+ in the CCO-CYTOSOL. no name ENZRXN-18461, encoded by 2451.
Subsystem: cis-genanyl-CoA degradation

- solasodine + UDP-alpha-D-glucose -> solasodine 3-O-beta-D-glucoside + H+ + UDP in the CCO-CYTOSOL. UDP-glucose:sterol 3-O-beta-D-glucosyltransferase, encoded by 8818.
- UDP-alpha-D-glucose + a sterol -> a sterol 3-beta-D-glucoside + UDP + H+ in the CCO-CYTOSOL. no name ENZRXN-18691, encoded by 6254.
Subsystem: solasodine glycosylation

- 2 4-hydroxyphenylpyruvate + 2 ATP -> atromentin + 2 AMP + 2 diphosphate in the CCO-CYTOSOL. no name ENZRXN-22904, encoded by 6774.
Subsystem: atromentin biosynthesis

- acetyl-CoA + L-serine -> O-acetyl-L-serine + CoA in the CCO-CYTOSOL. no name ENZRXN-1644, encoded by 2479.
- hydrogen sulfide + O-acetyl-L-serine -> L-cysteine + H+ + acetate in the CCO-CYTOSOL. no name ENZRXN-21723, encoded by 1559 or 7373.
Subsystem: L-cysteine biosynthesis I

- (S)-3-hydroxybutanoyl-CoA + NAD+ <-> H+ + acetoacetyl-CoA + NADH in the CCO-CYTOSOL. no name ENZRXN-14680, encoded by 1614.
- (S)-3-hydroxybutanoyl-CoA <-> crotonyl-CoA + H2O in the CCO-CYTOSOL. (S)-3-hydroxybutanoyl-CoA dehydrogenase, encoded by 1473.
Subsystem: pyruvate fermentation to butanoate

- ginsenoside Rd + H2O -> ginsenoside F2 + D-glucopyranose in the CCO-CYTOSOL. no name ENZRXN-17367, encoded by 3666.
- H2O + ginsenoside Rb1 -> gypenoside XVII + D-glucopyranose in the CCO-CYTOSOL. no name ENZRXN-17366, encoded by 3666.
Subsystem: ginsenoside degradation I

- D-glucopyranose [CCO-PERI-BAC] + H+ [CCO-PERI-BAC] -> H+ [CCO-CYTOSOL] + D-glucopyranose [CCO-CYTOSOL]. transport of D-glucose, encoded by 1952 or 271 or 3742 or 4020 or 486 or 6692 or 82 or 8295.
Subsystem: 1,3-propanediol biosynthesis (engineered)

- monacolin J acid + (S)-2-methylbutanoyl-[2-methylbutanoate polyketide synthase] -> a holo-2-methylbutanoate polyketide synthase + lovastatin acid in the CCO-CYTOSOL. no name ENZRXN-22979, encoded by 5113.
- 2 malonyl-CoA + 2 NADPH + S-adenosyl-L-methionine + 3 H+ + a holo-2-methylbutanoate polyketide synthase -> 2 CO2 + 2 CoA + 2 NADP+ + S-adenosyl-L-homocysteine + H2O + (S)-2-methylbutanoyl-[2-methylbutanoate polyketide synthase] in the CCO-CYTOSOL. no name ENZRXN-22984, encoded by 7223 or 8038.
Subsystem: lovastatin biosynthesis

- ATP + L-homoserine -> H+ + ADP + O-phospho-L-homoserine in the CCO-CYTOSOL. no name ENZRXN-2075, encoded by 8208.
- H2O + O-phospho-L-homoserine -> L-threonine + phosphate in the CCO-CYTOSOL. no name ENZRXN-16113, encoded by 4902 or 4901.
Subsystem: L-threonine biosynthesis

- H2O + L-methionine + ATP -> S-adenosyl-L-methionine + phosphate + diphosphate in the CCO-CYTOSOL. no name ENZRXN-8789, encoded by 621.
Subsystem: ethylene biosynthesis I (plants)

- palmitoyl-CoA + 1-16:0-2-lysophosphatidylcholine <-> 1,2-dipalmitoyl-phosphatidylcholine + CoA in the CCO-CYTOSOL. no name ENZRXN-22403, encoded by 3913.
Subsystem: phospholipid remodeling (phosphatidylcholine, yeast)

- N-acetylputrescine + H2O + oxygen -> 4-acetamidobutanal + ammonium + hydrogen peroxide in the CCO-CYTOSOL. no name ENZRXN-36, encoded by 389.
Subsystem: putrescine degradation III

- acetyl-CoA + N5-hydroxy-L-ornithine -> CoA + N5-acetyl-N5-hydroxy-L-ornithine in the CCO-CYTOSOL. no name ENZRXN-17362, encoded by 2268 or 4466.
Subsystem: ferrichrome biosynthesis

- 3-dimethylallyl-4-hydroxyphenylpyruvate + oxygen -> 3-dimethylallyl-4-hydroxymandelate + CO2 in the CCO-CYTOSOL. no name ENZRXN-21871, encoded by 6292 or 8909.
- 3-dimethylallyl-4-hydroxymandelate + oxygen -> CO2 + 3-dimethylallyl-4-hydroxybenzoate + H2O in the CCO-CYTOSOL. no name ENZRXN-21872, encoded by 6292 or 8909.
Subsystem: Novobiocin biosynthesis

- oxygen + dibenzothiophene + FMNH2 -> dibenzothiophene-5-oxide + H2O + H+ + FMN in the CCO-CYTOSOL. no name ENZRXN-563, encoded by 1533.
- dibenzothiophene-5-oxide + oxygen + FMNH2 -> FMN + H+ + dibenzothiophene-5,5-dioxide + H2O in the CCO-CYTOSOL. no name ENZRXN-24497, encoded by 1533.
Subsystem: dibenzothiophene desulfurization

- pyruvate + taurine -> L-alanine + sulfoacetaldehyde in the CCO-CYTOSOL. no name ENZRXN-3743, encoded by 7301.
Subsystem: taurine degradation I

- an oxidized electron-transfer flavoprotein + cyclohexane-1-carbonyl-CoA + H+ <-> a reduced electron-transfer flavoprotein + cyclohex-1-ene-1-carbonyl-CoA in the CCO-CYTOSOL. no name ENZRXN-1145, encoded by 342.
Subsystem: cyclohexane-1-carboxylate degradation (anaerobic)

- beta-cyclopiazonate + an oxidized electron acceptor -> alpha-cyclopiazonate + a reduced electron acceptor in the CCO-CYTOSOL. no name ENZRXN-23123, encoded by 7224.
Subsystem: alpha-cyclopiazonate biosynthesis

- no name D-arabinofuranose + NAD+ -> NADH + H+ + D-arabinono-1,4-lactone in the CCO-CYTOSOL. no name ENZRXN3O-51, encoded by 154.
- oxygen + D-arabinono-1,4-lactone -> dehydro-D-arabinono-1,4-lactone + hydrogen peroxide in the CCO-CYTOSOL. no name ENZRXN3O-1478, encoded by 5213.
Subsystem: dehydro-D-arabinono-1,4-lactone biosynthesis

- oxygen + dithioholomycin -> holomycin + hydrogen peroxide in the CCO-CYTOSOL. no name ENZRXN-24028, encoded by 2079.
- oxygen + dithioholothin -> holothin + hydrogen peroxide in the CCO-CYTOSOL. no name ENZRXN-24029, encoded by 2079.
Subsystem: holomycin biosynthesis

- ATP + alpha-D-galactose -> ADP + H+ + alpha-D-galactose 1-phosphate in the CCO-CYTOSOL. no name ENZRXN-9103, encoded by 7806.
- H+ + UTP + alpha-D-galactose 1-phosphate -> diphosphate + UDP-alpha-D-galactose in the CCO-CYTOSOL. no name ENZRXN-17928, encoded by 4016.
Subsystem: D-galactose detoxification

- an oxidized electron acceptor + (S)-tetrahydropapaverine -> dihydropapaverine + H+ + a reduced electron acceptor in the CCO-CYTOSOL. no name ENZRXN-22105, encoded by 6493.
- dihydropapaverine + an oxidized electron acceptor -> a reduced electron acceptor + papaverine in the CCO-CYTOSOL. no name ENZRXN-22107, encoded by 6493.
Subsystem: papaverine biosynthesis

- oxygen + H+ + 2 9-hydroxyrubrofusarin + NAD(P)H -> 2 H2O + dimeric 9-hydroxyrubrofusarin + NAD(P)+ in the CCO-CYTOSOL. no name ENZRXN-24091, encoded by 1329.
- NAD(P)H + 2 rubrofusarin + oxygen + H+ -> NAD(P)+ + dimeric rubrofusarin + 2 H2O in the CCO-CYTOSOL. no name ENZRXN-24090, encoded by 1329.
Subsystem: aurofusarin biosynthesis

- 5-dehydro-4-deoxy-D-glucarate -> pyruvate + tartronate semialdehyde in the CCO-CYTOSOL. no name KDGALDOL-ENZRXN, encoded by 4595 or 4750.
Subsystem: D-galactarate degradation I

- H2O + adenosine + H+ -> ammonium + inosine in the CCO-CYTOSOL. no name ENZRXN-3161, encoded by 4329.
- inosine + phosphate -> hypoxanthine + alpha-D-ribose-1-phosphate in the CCO-CYTOSOL. no name INOPHOSPHOR-ENZRXN, encoded by 3957.
Subsystem: purine nucleotides degradation II (aerobic)

- (R)-3-methylitaconate -> dimethylmaleate in the CCO-CYTOSOL. no name ENZRXN-12095, encoded by 7771.
Subsystem: nicotinate degradation III

- indole-3-ethanol + NADP+ <-> indole acetaldehyde + H+ + NADPH in the CCO-CYTOSOL. no name _1.1.1.191-RXN, encoded by 3589.
Subsystem: Tryptophan metabolism

- gamma-butyrobetaine + 2-oxoglutarate + oxygen -> CO2 + succinate + L-carnitine in the CCO-CYTOSOL. no name ENZRXN-15747, encoded by 7477.
Subsystem: gamma-butyrobetaine degradation

- oxygen + H2O + D-lysine -> ammonium + 2-keto-6-aminocaproate + hydrogen peroxide in the CCO-CYTOSOL. no name ENZRXN-20975, encoded by 3513.
Subsystem: L-lysine degradation V

- arsenate + a purine ribonucleoside -> ribose-1-arsenate + a purine base in the CCO-CYTOSOL. no name ENZRXN-10682, encoded by 3957.
- dihydrolipoate + ribose-1-arsenate + H+ -> D-ribofuranose + arsenite + (R)-lipoate in the CCO-CYTOSOL. no name ENZRXN-10683, encoded by 3957.
Subsystem: arsenate detoxification I (glutaredoxin)

- S-adenosyl-L-methionine + C30 botryococcene -> showacene + S-adenosyl-L-homocysteine + H+ in the CCO-CYTOSOL. botryococcene c-methyltransferase, encoded by 4103.
- showacene + S-adenosyl-L-methionine -> S-adenosyl-L-homocysteine + H+ + 3,20-dimethyl-1,2,21,22-tetradehydro-2,3,20,21-tetrahydrobotryococcene in the CCO-CYTOSOL. showacene c-methyltransferase, encoded by 4103.
Subsystem: botryococcenes and methylated squalene biosynthesis

- a 1,2-diacyl-sn-glycerol + CTP -> CDP + H+ + a 1,2-diacyl-sn-glycerol 3-phosphate in the CCO-CYTOSOL. no name ENZRXN3O-11436, encoded by 1394.
- H2O + a 1,2-diacyl-sn-glycerol 3-phosphate -> a 1,2-diacyl-sn-glycerol + phosphate in the CCO-CYTOSOL. no name ENZRXN66-7444, encoded by 5272.
Subsystem: diacylglycerol and triacylglycerol biosynthesis

- (25S)-3-oxocholest-4-en-26-oyl-CoA <-> (25R)-3-oxocholest-4-en-26-oyl-CoA in the CCO-CYTOSOL. no name ENZRXN-24770, encoded by 2728.
Subsystem: cholesterol degradation to androstenedione II (cholesterol dehydrogenase)

- H+ + tartronate semialdehyde + NADH -> NAD+ + D-glycerate in the CCO-CYTOSOL. no name ENZRXN0-6425, encoded by 4122.
- acetyl-CoA + H2O + glyoxylate -> H+ + CoA + (S)-malate in the CCO-CYTOSOL. no name MALATESYN-ENZRXN, encoded by 3747.
Subsystem: superpathway of glycol metabolism and degradation

- 13 isopentenyl diphosphate + (2E,6E)-farnesyl diphosphate -> di-trans, poly-cis-polyprenyl diphosphate (C80) + 13 diphosphate in the CCO-CYTOSOL. (2E,6E)-farnesyl diphosphate di-trans,poly-cis-polyprenyl diphosphate synthase, encoded by 4224 and 8535.
Subsystem: dolichol and dolichyl phosphate biosynthesis

- NADPH + glutathione disulfide + H+ -> 2 glutathione + NADP+ in the CCO-CYTOSOL. no name GLUTATHIONE-REDUCT-NADPH-ENZRXN, encoded by 5221.
Subsystem: glutathione-peroxide redox reactions

- NAD+ + S-(hydroxymethyl)glutathione <-> H+ + NADH + S-formylglutathione in the CCO-CYTOSOL. no name RXN0-276, encoded by 2933.
Subsystem: Methane metabolism

- an [E1 ubiquitin-activating enzyme]-L-cysteine + a [ubiquitin] C-terminal glycine + ATP -> an S-ubiquitinyl-[E1 ubiquitin-activating enzyme]-L-cysteine + AMP + diphosphate in the CCO-CYTOSOL. no name ENZRXN66-4492, encoded by 6756.
- an [E2 ubiquitin-conjugating enzyme]-L-cysteine + an S-ubiquitinyl-[E1 ubiquitin-activating enzyme]-L-cysteine -> an [E1 ubiquitin-activating enzyme]-L-cysteine + an S-ubiquitinyl-[E2 ubiquitin-conjugating enzyme]-L-cysteine in the CCO-CYTOSOL. no name ENZRXN-19398, encoded by 1230.
Subsystem: protein ubiquitination

- H2O + 5,6-dihydrouracil -> 3-ureidopropanoate + H+ in the CCO-CYTOSOL. no name ENZRXN-9648, encoded by 2244.
- H2O + 3-ureidopropanoate + 2 H+ -> beta-alanine + CO2 + ammonium in the CCO-CYTOSOL. no name ENZRXN-9742, encoded by 7041.
Subsystem: uracil degradation I (reductive)

- L-homoserine + acetyl-CoA -> CoA + O-acetyl-L-homoserine in the CCO-CYTOSOL. no name ENZRXN-9623, encoded by 1335 or 2384.
- O-acetyl-L-homoserine + hydrogen sulfide -> L-homocysteine + acetate + H+ in the CCO-CYTOSOL. no name ENZRXN-9546, encoded by 3614.
Subsystem: L-methionine biosynthesis III

- ALL-TRANS-HEXAPRENYL-DIPHOSPHATE_CCO-CYTOSOL + 4-hydroxybenzoate_CCO-CYTOSOL -> 3-HEXAPRENYL-4-HYDROXYBENZOATE_CCO-CYTOSOL + diphosphate in the CCO-CYTOSOL. no name ENZRXN-14566, encoded by 8154.
- oxygen + H+ + NADPH + 3-HEXAPRENYL-4-HYDROXYBENZOATE_CCO-CYTOSOL -> H2O + 3-HEXAPRENYL-45-DIHYDROXYBENZOATE_CCO-CYTOSOL + NADP+ in the CCO-CYTOSOL. no name ENZRXN-21484, encoded by 7003.
Subsystem: superpathway of ubiquinol-6 biosynthesis (eukaryotic)

- L-aspartate + 2-oxoglutarate <-> oxaloacetate + L-glutamate in the CCO-CYTOSOL. no name ENZRXN-20870, encoded by 2338.
Subsystem: C4 photosynthetic carbon assimilation cycle, NAD-ME type

- catechol + oxygen -> 2 H+ + cis,cis-muconate in the CCO-CYTOSOL. no name ENZRXN-16125, encoded by 5654.
Subsystem: catechol degradation to beta-ketoadipate

- 2 ATP + hydrogencarbonate + ammonium -> 2 H+ + carbamoyl phosphate + 2 ADP + phosphate in the CCO-CYTOSOL. no name ENZRXN-11686, encoded by 459.
Subsystem: UREA CYCLE

- H2O + an all-trans-retinyl ester -> all-trans-retinol + H+ + a long-chain fatty acid in the CCO-CYTOSOL. all-trans retinyl-ester hydrolase, encoded by 4051 or 4250 or 430 or 5987.
Subsystem: retinol biosynthesis

- a citryl-[holo citrate lyase acyl-carrier protein] -> an acetyl-[holo citrate lyase acyl-carrier protein] + H+ + oxaloacetate in the CCO-CYTOSOL. no name ENZRXN-19817, encoded by 6995.
Subsystem: citrate degradation

- nitroglycerin + NAD(P)H -> 1,3-dinitroglycerol + NAD(P)+ + nitrite in the CCO-CYTOSOL. no name ENZRXN-3323, encoded by 8503.
- NAD(P)H + nitroglycerin -> nitrite + NAD(P)+ + 1,2-dinitroglycerol in the CCO-CYTOSOL. no name ENZRXN-22462, encoded by 8503.
Subsystem: nitroglycerin degradation

- 8,10,16-trimethyl-3-oxooctadeca-4,8,12,14,16-pentaenoyl-[acp] + L-tryptophan + NADPH + ATP -> diphosphate + AMP + a holo-[acyl-carrier protein] + prochaetoglobosin I + NADP+ + H2O in the CCO-CYTOSOL. no name ENZRXN-23438, encoded by 4858.
Subsystem: chaetoglobosin A biosynthesis

- H2O + 3-maleylpyruvate -> maleate + H+ + pyruvate in the CCO-CYTOSOL. no name ENZRXN-16402, encoded by 5469.
Subsystem: gentisate degradation II

- N6-(Delta2-isopentenyl)-adenosine 5'-monophosphate + H2O -> N6-dimethylallyladenine + D-ribofuranose 5-phosphate in the CCO-CYTOSOL. no name ENZRXN-17828, encoded by 3895.
- trans-zeatin riboside monophosphate + H2O -> trans-zeatin + D-ribofuranose 5-phosphate in the CCO-CYTOSOL. no name ENZRXN-17829, encoded by 3895.
Subsystem: trans-zeatin biosynthesis

- H2O + beta-D-cellobiose -> 2 D-glucopyranose in the CCO-CYTOSOL. no name ENZRXN-19043, encoded by 29.
Subsystem: cellulose degradation II (fungi)

- glycerol + NADP+ <-> H+ + D-glyceraldehyde + NADPH in the CCO-CYTOSOL. no name ENZRXN-22131, encoded by 8308.
- NADP+ + glycerol <-> dihydroxyacetone + NADPH + H+ in the CCO-CYTOSOL. no name GLYCEROL-2-DEHYDROGENASE-NADP+-RXN, encoded by 6842.
Subsystem: Glycerolipid metabolism